Glyoxylate Metabolism in Sporomusa ovata DSM 2662
Subsystem of EMBL GEMs Sporomusa ovata DSM 2662, a genome-scale metabolic model of Sporomusa ovata DSM 2662. It holds 3 reactions and 2 genes.
The model file names no subsystems; reactions are grouped by the subsystem or pathway that their identifiers have in BiGG, VMH, KEGG or MetaCyc, so a group may be only a fragment of its pathway.

1. Glycerate kinase (GLYCK), EC 2.7.1.31
   ATP + (R)-Glycerate → 3-Phospho-D-glycerate + ADP + H+  (cytosol)
   Genes: WP_021171031.1

2. Glycolate dehydrogenase (NAD) (GLYCLTDx), EC 1.1.1.79
   Glyoxylate + H+ + NADH → Glycolate + NAD+  (cytosol)
   Genes: WP_021170297.1

3. Glycolate dehydrogenase (NADP) (GLYCLTDy), EC 1.1.1.79
   Glyoxylate + H+ + NADPH → Glycolate + NADP+  (cytosol)
   Genes: WP_021170297.1

Genes: WP_021171031.1, WP_021170297.1